Organism: Arabidopsis thaliana
Source: MapMan bin assignment (MapMan store resource 532)

Genes assigned to this bin (1):
- AT1G78790 (centromere protein X)

MapMan bin: Cell division > meiotic recombination > meiotic crossover > FANCM-MHF DNA remodeling complex > component MHF2
Identifier: 13.3.5.4.3
Parent bin: Cell division > meiotic recombination > meiotic crossover > FANCM-MHF DNA remodeling complex
